# RNA processing > mRNA silencing > miRNA pathway > pri-miRNA recruitment factor (STV1)

Organism: Zea mays
Source: MapMan bin assignment (PLAZA 5.0)

Genes assigned to this bin (3):
- LOC100193634 (60S ribosomal protein L24-2)
- LOC100283730 (60S ribosomal protein L24)
- LOC100283762 (60S ribosomal protein L24)

Identifier: 16.9.2.3
Parent bin: RNA processing > mRNA silencing > miRNA pathway
